Pathway: Teichoic acid biosynthesis - Pseudoalteromonas aliena
KEGG pathway paln00552
Organism: Pseudoalteromonas aliena (Prokaryotes > Bacteria > other Gammaproteobacteria > Pseudoalteromonas)
The steps and any description are KEGG's general ones. This genome's genes are matched to them by orthology.
Only part of this genome's gene assignments is listed here.
Class: Metabolism > Glycan biosynthesis and metabolism

Reactions
- di-trans,poly-cis-Undecaprenyl diphosphate => di-trans,poly-cis-Undecaprenyl phosphate. di-trans,poly-cis-Undecaprenyl diphosphate + H2O <=> di-trans,poly-cis-Undecaprenyl phosphate + Orthophosphate (R05627, EC 3.6.1.27). Catalysed by undecaprenyl-diphosphatase: B0W48_11750; undecaprenyl-diphosphatase: B0W48_06530.
- UDP-N-acetyl-D-glucosamine + di-trans,poly-cis-Undecaprenyl phosphate => N-Acetyl-alpha-D-glucosaminyl-diphospho-ditrans,octacis-undecaprenol. UDP-N-acetyl-D-glucosamine + di-trans,poly-cis-Undecaprenyl phosphate <=> N-Acetyl-alpha-D-glucosaminyl-diphospho-ditrans,octacis-undecaprenol + UMP (R12859, EC 2.7.8.33). Catalysed by UDP-GlcNAc:undecaprenyl-phosphate/decaprenyl-phosphate GlcNAc-1-phosphate transferase: B0W48_06055, B0W48_06075.
